# Ribosome - Spirosoma linguale
KEGG pathway sli03010
Organism: Spirosoma linguale (Prokaryotes > Bacteria > Bacteroidota > Spirosoma)
Genes are placed on KEGG's reference pathway by orthology. The organism may not use every step.
Class: Genetic Information Processing > Translation

## Genes
- Slin_R0004: 16S ribosomal RNA [K01977]
- Slin_R0020: 16S ribosomal RNA [K01977]
- Slin_R0043: 16S ribosomal RNA [K01977]
- Slin_R0053: 16S ribosomal RNA [K01977]
- Slin_R0005: 23S ribosomal RNA [K01980]
- Slin_R0019: 23S ribosomal RNA [K01980]
- Slin_R0046: 23S ribosomal RNA [K01980]
- Slin_R0054: 23S ribosomal RNA [K01980]
- Slin_R0006: 5S ribosomal RNA [K01985]
- Slin_R0047: 5S ribosomal RNA [K01985]
- Slin_R0055: 5S ribosomal RNA [K01985]
- Slin_5663: RNA binding S1 domain protein [K02945]
- Slin_4743: ribosomal protein S2 [K02967]
- Slin_5781: ribosomal protein S3 [K02982]
- Slin_5761: ribosomal protein S4 [K02986]
- Slin_5770: ribosomal protein S5 [K02988]
- Slin_1114: ribosomal protein S6 [K02990]
- Slin_4448: ribosomal protein S7 [K02992]
- Slin_5773: ribosomal protein S8 [K02994]
- Slin_4742: ribosomal protein S9 [K02996]
- Slin_5570: ribosomal protein S10 [K02946]
- Slin_5762: 30S ribosomal protein S11 [K02948]
- Slin_4449: ribosomal protein S12 [K02950]
- Slin_5763: 30S ribosomal protein S13 [K02952]
- Slin_5774: ribosomal protein S14 [K02954]
- Slin_1985: ribosomal protein S15 [K02956]
- Slin_1384: ribosomal protein S16 [K02959]
- Slin_5778: 30S ribosomal protein S17 [K02961]
- Slin_1113: ribosomal protein S18 [K02963]
- Slin_5783: ribosomal protein S19 [K02965]
- Slin_0524: ribosomal protein S20 [K02968]
- Slin_0097: ribosomal protein S21 [K02970]
- Slin_4480: ribosomal protein L1 [K02863]
- Slin_5784: ribosomal protein L2 [K02886]
- Slin_5787: 50S ribosomal protein L3 [K02906]
- Slin_5786: ribosomal protein L4/L1e [K02926]
- Slin_5775: ribosomal protein L5 [K02931]
- Slin_5772: ribosomal protein L6 [K02933]
- Slin_1112: ribosomal protein L9 [K02939]
- Slin_4479: ribosomal protein L10 [K02864]
- Slin_4481: ribosomal protein L11 [K02867]
- Slin_4478: ribosomal protein L7/L12 [K02935]
- Slin_4741: ribosomal protein L13 [K02871]
- Slin_5777: ribosomal protein L14 [K02874]
- Slin_5768: ribosomal protein L15 [K02876]
- Slin_5780: ribosomal protein L16 [K02878]
- Slin_5759: ribosomal protein L17 [K02879]
- Slin_5771: ribosomal protein L18 [K02881]
- Slin_1454: ribosomal protein L19 [K02884]
- Slin_2216: ribosomal protein L20 [K02887]
- Slin_2481: ribosomal protein L21 [K02888]
- Slin_5782: ribosomal protein L22 [K02890]
- Slin_5785: Ribosomal protein L25/L23 [K02892]
- Slin_5776: ribosomal protein L24 [K02895]
- Slin_2924: ribosomal 5S rRNA E-loop binding protein Ctc/L25/TL5 [K02897]
- Slin_2480: ribosomal protein L27 [K02899]
- Slin_6556: ribosomal protein L28 [K02902]
- Slin_5779: ribosomal protein L29 [K02904]
- Slin_5769: ribosomal protein L30 [K02907]
- Slin_6358: ribosomal protein L31 [K02909]
- Slin_5250: ribosomal protein L32 [K02911]
- Slin_5352: ribosomal protein L33 [K02913]
- Slin_3921: ribosomal protein L34 [K02914]
- Slin_2217: ribosomal protein L35 [K02916]
- Slin_5764: ribosomal protein L36 [K02919]
